# Protein modification > glycosylation > N-linked glycosylation > oligosaccharyl transferase (OST) complex > component STT3

Organism: Cucumis sativus
Source: MapMan bin assignment (MapMan store resource 536)

Genes assigned to this bin (2):
- csav3_1g007490
- csav3_1g024100

Identifier: 18.1.1.5.7
Parent bin: Protein modification > glycosylation > N-linked glycosylation > oligosaccharyl transferase (OST) complex
